EMBL GEMs bacterium MS4: Membrane bioenergetics
Organism: bacterium MS4
3 reactions and 2 genes.
The model file names no subsystems; reactions are grouped by the subsystem or pathway that their identifiers have in BiGG, VMH, KEGG or MetaCyc, so a group may be only a fragment of its pathway.

1. FMN reductase  NADPH dependent (FMNRy)
   FMN + H+ + NADPH → NADP+ + Flavin mononucleotide reduced  (cytosol)
   Genes: WP_038325154.1

2. NADH dehydrogenase  Menaquinone 7  no proton (NADH4)
   H+ + NADH + Menaquinone 7 → NAD+ + Menaquinol 7  (cytosol)
   Genes: WP_038324904.1

3. Nitrate reductase (NTR3B)
   2 H+ [cytosol] + Nitrate [cytosol] + Menaquinol 7 [cytosol] → H2O [cytosol] + Nitrite [cytosol] + 2 H+ [extracellular space] + Menaquinone 7 [cytosol]